# RNA degradation - Carnobacterium viridans
KEGG pathway cvd03018
Organism: Carnobacterium viridans (Prokaryotes > Bacteria > Bacilli > Carnobacterium)
Derived from the reference map by orthology, which does not show that the pathway is active here.
Only part of this genome's gene assignments is listed here.
Class: Genetic Information Processing > Folding, sorting and degradation

## Genes
  pfkA (LHA31_01715): 6-phosphofructokinase [K00850; EC 2.7.1.11]
  pnp (LHA31_02050): polyribonucleotide nucleotidyltransferase [K00962; EC 2.7.7.8]
  eno (LHA31_05120): phosphopyruvate hydratase [K01689; EC 4.2.1.11]
  rho (LHA31_05635): transcription termination factor Rho [K03628]
  dnaK (LHA31_01270): molecular chaperone DnaK [K04043]
  groL (LHA31_10110): chaperonin GroEL [K04077; EC 5.6.1.7]
  LHA31_05605: DEAD/DEAH box helicase [K05592; EC 5.6.2.7]
  LHA31_04765: DEAD/DEAH box helicase [K11927; EC 5.6.2.7]
  rnr (LHA31_04995): ribonuclease R [K12573; EC 3.1.13.1]
  rny (LHA31_03555): ribonucrease Y [K18682; EC 3.1.-.-]
